Organism: Bombus bifarius. Proteins placed by automatic annotation (unreviewed entries).

Other members. Genes: LOC117209451 (A0A6P8MGP8), LOC117209760 (A0A6P8MIA7)

Pathway: phospholipid metabolism (lipid metabolism) in Bombus bifarius.
